methylglyoxal degradation III

Organism: Micromonas pusilla CCMP1545
Source: MpusillaCyc enzyme list, placed on PMN pathways by enzyme name (computationally predicted pathway/genome database)

Identifier: PWY-5453
Pathway class: Methylglyoxal Detoxification
Linked pathways: methylglyoxal -> L-threonine degradation III (to methylglyoxal)
Evidence in the reference record: experimental

Summary (from the reference record of this pathway):
General Background

Methylglyoxal is produced in small amounts during glycolysis (via glycerone phosphate), fatty acid metabolism (via acetone), and protein metabolism (via aminoacetone). Methylglyoxal is highly toxic, most likely as a result of its interaction with protein side chains (see [PMID 10597025] for a review). There are several pathways for the detoxification of methylglyoxal, based on different enzymes that are able to convert methylglyoxal to less toxic compounds. These enzymes include glyoxalase enzymes, methylglyoxal reductases, aldose reductases, aldehyde reductases and methylglyoxal dehydrogenases.

About This Pathway

There are several pathways for the removal of methylglyoxal. In this pathway, methylglyoxal is reduced to acetol by the action of various enymes possessing L-glyceraldehyde 3-phosphate reductase activity. Most of the enzymes that have been characterized with this activity belong to the family of NADPH-dependent aldo-keto reductases (AKRs). For example, the human aldose reductase (EC 1.1.1.21) and aldehyde reductase (EC 1.1.1.2) are both capable of reducing methylglyoxal to acetol [PMID 1537826]. Other mammalian AKRs that were shown to catalyze this reaction include AKR1, AKR1A, AKR1B1, AKR7, AKR7A2 and AKR7A5 [PMID 16919, 10510318, 12123834, 12604212].

Several Escherichia coli K-12 enzymes homologous to the mammalian AKRs have also been shown to catalyze the same reaction [PMID 9095467]. Overexpression of the aldo-keto reductase AKR14A1, encoded by the yghZ gene, leads to increased resistance to methylglyoxal [PMID 12583903]. In addition, three other genes ( yeaE, dkgA, and dkgB) were shown to encode proteins with similar activities [PMID 16077126]. All four proteins were purified, and shown to catalyze the reaction in vitro, in the presence of NADPH. A similar enzyme has been identified in cyanobacteria [PMID 16804176].

A variation has been found in the Saccharomycete fungus Cyberlindnera mrakii, in which an NADH-dependent methylglyoxal reductase has been documented [Inoue92].

Prolonged incubations of Escherichia coli cell-free extracts with methylglyoxal resulted in conversion of acetol to (S)-propane-1,2-diol [PMID 16077126]. The enzyme proposed to catalyze this reaction is L-1,2-propanediol dehydrogenase / glycerol dehydrogenase [PMID 6183251, 3920199]. A similar conversion has been observed in other microorganisms, such as Thermoanaerobacterium thermosaccharolyticum [Cameron86]. In bacteria (S)-propane-1,2-diol is a dead-end metabolite and exits the cell rapidly [PMID 2644239].

The same reaction has also been observed in mammalian systems, where it is catalyzed by aldose reductase [PMID 1537826]. In mammals (S)-propane-1,2-diol is metabolized in the liver to L-lactate [PMID 1537826].

Reactions in order:
1. H+ + methylglyoxal + NADPH => hydroxyacetone + NADP+ (EC 1.1.1.21; RXN0-4281)
   enzyme: methylglyoxal reductase, encoded by FGENESH2_KG.C_110050
2. hydroxyacetone + NADH + H+ <=> (S)-propane-1,2-diol + NAD+ (RXN-8632)
   no enzyme is linked to this step in the database

Genes (1): FGENESH2_KG.C_110050
